Organism: Lactuca sativa
Source: MapMan bin assignment (PLAZA 5.0)

UDP-N-acetylglucosamine O-acyltransferase (1):
Lsat_1_v5_gn_5_145641

UDP-3-O-acyl N-acetylglucosamine deacetylase (1):
Lsat_1_v5_gn_3_53481

UDP-3-O-(3-hydroxymyristoyl)glucosamine N-acyltransferase (1):
Lsat_1_v5_gn_7_17861

Synthase (1):
Lsat_1_v5_gn_9_105061

Tetra-acyl-disaccharide kinase (1):
Lsat_1_v5_gn_9_93121

3-deoxy-D-manno-octulosonic acid (Kdo) transferase (1):
Lsat_1_v5_gn_1_50640

MapMan bin: Lipid metabolism > lipid A biosynthesis
Identifier: 5.6
Parent bin: Lipid metabolism
Child terms with annotated genes: Lipid metabolism > lipid A biosynthesis > UDP-N-acetylglucosamine O-acyltransferase (LpxA) (1); Lipid metabolism > lipid A biosynthesis > UDP-3-O-acyl N-acetylglucosamine deacetylase (LpxC) (1); Lipid metabolism > lipid A biosynthesis > UDP-3-O-(3-hydroxymyristoyl)glucosamine N-acyltransferase (LpxD) (1); Lipid metabolism > lipid A biosynthesis > lipid-A-disaccharide synthase (LpxB) (1); Lipid metabolism > lipid A biosynthesis > tetra-acyl-disaccharide kinase (LpxK) (1); Lipid metabolism > lipid A biosynthesis > 3-deoxy-D-manno-octulosonic acid (Kdo) transferase (KdtA) (1)
